beta-Alanine metabolism in unclassified Prevotellaceae (metagenomic species pangenome msp_0607)
Subsystem of Gut microbiome atlas model msp_0607, a genome-scale metabolic model of unclassified Prevotellaceae (metagenomic species pangenome msp_0607). It holds 3 reactions.
The model file names no subsystems; reactions are grouped by the subsystem or pathway that their identifiers have in BiGG, VMH, KEGG or MetaCyc, so a group may be only a fragment of its pathway.

- L-Aspartate + H+ -> CO2 + beta-Alanine in the cytosol. L-Aspartate 1-carboxy-lyase (EC 4.1.1.11, 4.1.1.15), no gene assigned.
- ATP + beta-Alanine + Pantoate -> PPi + AMP + PAN in the cytosol. (R)-Pantoate:beta-alanine ligase (AMP-forming) (EC 6.3.2.1), no gene assigned.
- Acrylyl-CoA + FADH2 -> FAD + Propionyl-CoA in the cytosol. Propanoyl-CoA:(acceptor) 2,3-oxidoreductase (EC 1.3.99.3), no gene assigned.